# Glyoxylate and dicarboxylate metabolism - Neofusicoccum parvum
KEGG pathway npa00630
Organism: Neofusicoccum parvum (Eukaryotes > Fungi > Ascomycetes > Dothideomycetes)
Derived from the reference map by orthology, which does not show that the pathway is active here.
Class: Metabolism > Carbohydrate metabolism

[Glyoxylate cycle (module M00012, complete in this genome)]
(1) Acetyl-CoA + Oxaloacetate <=> Citrate. Citrate + CoA <=> Acetyl-CoA + H2O + Oxaloacetate (R00351, EC 2.3.3.1). Catalysed by citrate synthase: UCRNP2_3472, UCRNP2_2331, UCRNP2_7998.
(2) Citrate <=> cis-Aconitate. Citrate <=> cis-Aconitate + H2O (R01325, EC 4.2.1.3). Catalysed by aconitate hydratase: UCRNP2_5092, UCRNP2_1596.
(3) cis-Aconitate <=> Isocitrate. Isocitrate <=> cis-Aconitate + H2O (R01900, EC 4.2.1.3). Catalysed by aconitate hydratase: UCRNP2_5092, UCRNP2_1596.
(4) Isocitrate => Glyoxylate. Isocitrate <=> Succinate + Glyoxylate (R00479, EC 4.1.3.1). Catalysed by isocitrate/methylisocitrate lyase: UCRNP2_5566, UCRNP2_7455, UCRNP2_2332.
(5) Acetyl-CoA + Glyoxylate <=> (S)-Malate. (S)-Malate + CoA <=> Acetyl-CoA + H2O + Glyoxylate (R00472, EC 2.3.3.9). Catalysed by malate synthase: UCRNP2_7885.
(6) (S)-Malate <=> Oxaloacetate. (S)-Malate + NAD+ <=> Oxaloacetate + NADH + H+ (R00342, EC 1.1.1.37). Catalysed by malate dehydrogenase: UCRNP2_428, UCRNP2_1446.

[Photorespiration (module M00532, partly present)]
(1) D-Ribulose 1,5-bisphosphate => 2-Phosphoglycolate + 3-Phospho-D-glycerate. Reaction R03140. No gene is listed for this step.
(2) 2-Phosphoglycolate => Glycolate. Reaction R01334. No gene is listed for this step.
(3) Glycolate + Oxygen <=> Glyoxylate + Hydrogen peroxide (R00475, EC 1.1.3.15). Catalysed by (S)-2-hydroxy-acid oxidase: UCRNP2_6712, UCRNP2_6904, UCRNP2_8306, UCRNP2_7536, UCRNP2_7539, UCRNP2_1213, UCRNP2_2128.
(4) Hydrogen peroxide => Oxygen. 2 Hydrogen peroxide <=> Oxygen + 2 H2O (R00009, EC 1.11.1.6). Catalysed by catalase: UCRNP2_3801, UCRNP2_5197, UCRNP2_490.
(5) From the product of step 3: Glyoxylate + L-Glutamate => 2-Oxoglutarate + Glycine. Glycine + 2-Oxoglutarate <=> Glyoxylate + L-Glutamate (R00372, EC 2.6.1.44). Catalysed by alanine-glyoxylate transaminase / serine-glyoxylate transaminase / serine-pyruvate transaminase: UCRNP2_548.
Alternative to step 5: Glyoxylate => Glycine. L-Alanine + Glyoxylate <=> Pyruvate + Glycine (R00369, EC 2.6.1.44). Catalysed by alanine-glyoxylate transaminase / serine-glyoxylate transaminase / serine-pyruvate transaminase: UCRNP2_548.
(6) Glycine => L-Serine. 5,10-Methylenetetrahydrofolate + Glycine + H2O <=> Tetrahydrofolate + L-Serine (R00945, EC 2.1.2.1). Catalysed by glycine hydroxymethyltransferase: UCRNP2_9770, UCRNP2_6937.
(7) L-Serine + Glyoxylate <=> Hydroxypyruvate + Glycine (R00588, EC 2.6.1.45). Catalysed by alanine-glyoxylate transaminase / serine-glyoxylate transaminase / serine-pyruvate transaminase: UCRNP2_548.
(8) Hydroxypyruvate => D-Glycerate. D-Glycerate + NAD+ <=> Hydroxypyruvate + NADH + H+ (R01388, EC 1.1.1.26). Catalysed by glyoxylate reductase: UCRNP2_9507, UCRNP2_6716, UCRNP2_3803.
(9) D-Glycerate => 3-Phospho-D-glycerate. ATP + D-Glycerate <=> ADP + 3-Phospho-D-glycerate (R01514, EC 2.7.1.31). Catalysed by D-glycerate 3-kinase: UCRNP2_5963.
(10) From the product of step 7: Glycine => Ammonia. Glycine + Tetrahydrofolate + NAD+ <=> 5,10-Methylenetetrahydrofolate + Ammonia + CO2 + NADH + H+ (R01221, EC 1.4.1.27). Catalysed by glycine cleavage system P protein (glycine dehydrogenase): UCRNP2_3363; dihydrolipoyl dehydrogenase: UCRNP2_4949; glycine cleavage system T protein (aminomethyltransferase): UCRNP2_2283; glycine cleavage system H protein: UCRNP2_8938.

[Further reactions]
Acetyl-CoA => Acetoacetyl-CoA. 2 Acetyl-CoA <=> CoA + Acetoacetyl-CoA (R00238, EC 2.3.1.9). Catalysed by acetyl-CoA C-acetyltransferase: UCRNP2_19, UCRNP2_76, UCRNP2_9563.
Oxalate => Formate. Oxalate <=> Formate + CO2 (R00522, EC 4.1.1.2). Catalysed by oxalate decarboxylase: UCRNP2_4487.
Formate <=> CO2. Formate + NAD+ <=> H+ + CO2 + NADH (R00519, EC 1.17.1.9). Catalysed by formate dehydrogenase: UCRNP2_10390.
Oxalate => Oxalyl-CoA. ATP + Oxalate + CoA <=> AMP + Diphosphate + Oxalyl-CoA (R01558, EC 6.2.1.8). Catalysed by oxalate---CoA ligase: UCRNP2_7916, UCRNP2_2797.
Glycolate <=> Glyoxylate. Glycolate + NAD+ <=> Glyoxylate + NADH + H+ (R00717, EC 1.1.1.26). Catalysed by glyoxylate reductase: UCRNP2_9507, UCRNP2_6716, UCRNP2_3803.
L-Glutamate => L-Glutamine. ATP + L-Glutamate + Ammonia <=> ADP + Orthophosphate + L-Glutamine (R00253, EC 6.3.1.2). Catalysed by glutamine synthetase: UCRNP2_2346, UCRNP2_3627.
Acetate => Acetyl-CoA. ATP + Acetate + CoA <=> AMP + Diphosphate + Acetyl-CoA (R00235, EC 6.2.1.1). Catalysed by acetyl-CoA synthetase: UCRNP2_733.
4-Hydroxy-2-oxoglutarate <=> Pyruvate + Glyoxylate (R00470, EC 4.1.3.16). Catalysed by 4-hydroxy-2-oxoglutarate aldolase: UCRNP2_1393, UCRNP2_894, UCRNP2_68, UCRNP2_7892.
N-Formylderivatives => Formate. Formamide + H2O <=> Formate + Ammonia (R00524, EC 3.5.1.49). Catalysed by formamidase: UCRNP2_7075.

[Modules complete in this genome]
Glyoxylate cycle (M00012)
Glycine cleavage system (M00621)
